EMBL GEMs Rhizobium miluonense HAMBI 2971: Valine, leucine, and isoleucine metabolism
Organism: Rhizobium miluonense HAMBI 2971
21 reactions and 23 genes.
The model file names no subsystems; reactions are grouped by the subsystem or pathway that their identifiers have in BiGG, VMH, KEGG or MetaCyc, so a group may be only a fragment of its pathway.

- H2O + (S)-3-Hydroxyisobutyryl-CoA → CoA + H+ + 3-Hydroxy-2-methylpropanoate in the cytosol. 3-hydroxyisobutyryl-CoA hydrolase (EC 3.1.2.4), encoded by WP_092851993.1.
- NAD+ + 3-Hydroxy-2-methylpropanoate → H+ + NADH + (S)-Methylmalonate semialdehyde in the cytosol. 3-hydroxyisobutyrate dehydrogenase (EC 1.1.1.35), encoded by WP_092842920.1.
- H+ + 2 Pyruvate → (S)-2-Acetolactate + CO2 in the cytosol. Acetolactate synthase (EC 2.2.1.6), encoded by WP_092850859.1 or (WP_047633834.1 and WP_092855397.1).
- (R)-2,3-Dihydroxy-3-methylbutanoate + NADP+ ⇌ (S)-2-Acetolactate + H+ + NADPH in the cytosol. Ketol-acid reductoisomerase (2,3-dihydroxy-3-methylbutanoate) (EC 1.1.1.86), encoded by WP_092855442.1.
- O2 + 2 Isobutyryl-CoA → 2 H2O + 2 2-Methylprop-2-enoyl-CoA in the cytosol. Acyl CoA dehydrogenase  isobutyryl CoA (EC 1.3.99.2), encoded by WP_092846151.1 or WP_092854110.1.
- (R)-2,3-Dihydroxy-3-methylbutanoate → 3-Methyl-2-oxobutanoate + H2O in the cytosol. Dihydroxy-acid dehydratase (2,3-dihydroxy-3-methylbutanoate) (EC 4.2.1.9), encoded by WP_092844183.1 or WP_092845277.1 or WP_092854353.1.
- 3-Methyl-2-oxobutanoate + Acetyl-CoA + H2O → 3-Carboxy-3-hydroxy-4-methylpentanoate + CoA + H+ in the cytosol. 2-isopropylmalate synthase (EC 2.3.3.13), encoded by WP_092845541.1 or WP_092851512.1 or WP_092853390.1.
- 2-Isopropylmaleate + H2O ⇌ 3-Carboxy-3-hydroxy-4-methylpentanoate in the cytosol. 2-isopropylmalate hydratase (EC 4.2.1.33), encoded by WP_092849344.1 or (WP_092846426.1 and WP_092849344.1).
- H2O + NAD+ + L-Valine ⇌ 3-Methyl-2-oxobutanoate + H+ + NADH + Ammonium in the cytosol. Valine dehydrogenase (EC 1.4.1.23, 1.4.1.9), encoded by WP_092855227.1.
- 2-Oxoglutarate + L-Valine ⇌ 3-Methyl-2-oxobutanoate + L-Glutamate in the cytosol. Valine transaminase (EC 2.6.1.6), encoded by WP_092845847.1 or WP_092850721.1.
- 2-Oxoglutarate + L-Isoleucine ⇌ (S)-3-Methyl-2-oxopentanoate + L-Glutamate in the cytosol. Isoleucine transaminase (EC 2.6.1.42), encoded by WP_092845847.1 or WP_092850721.1.
- 2-Oxoglutarate + L-Leucine ⇌ 4-Methyl-2-oxopentanoate + L-Glutamate in the cytosol. Leucine transaminase (EC 2.6.1.67), encoded by WP_092850721.1.
- 4-Methyl-2-oxopentanoate + L-Glutamate → 2-Oxoglutarate + L-Leucine in the cytosol. Leucine transaminase (irreversible) (EC 2.6.1.67), encoded by WP_092845847.1.
- H2O + L-Leucine + NAD+ ⇌ 4-Methyl-2-oxopentanoate + H+ + NADH + Ammonium in the cytosol. L leucine dehydrogenase (EC 1.4.1.9), encoded by WP_092855227.1.
- 3-Carboxy-2-hydroxy-4-methylpentanoate + NAD+ → 3-Carboxy-4-methyl-2-oxopentanoate + H+ + NADH in the cytosol. 3-isopropylmalate dehydrogenase (EC 1.1.1.85), encoded by WP_092846430.1.
- 3-Carboxy-4-methyl-2-oxopentanoate + H+ → 4-Methyl-2-oxopentanoate + CO2 in the cytosol. 2-Oxo-4-methyl-3-carboxypentanoate decarboxylation (EC 1.1.1.85), spontaneous (no gene).
- 3-Carboxy-2-hydroxy-4-methylpentanoate ⇌ 2-Isopropylmaleate + H2O in the cytosol. 3-isopropylmalate dehydratase (EC 4.2.1.33), encoded by WP_092849344.1 or (WP_092846426.1 and WP_092849344.1).
- L-Threonine → 2-Oxobutanoate + Ammonium in the cytosol. L-threonine deaminase (EC 4.3.1.19), encoded by WP_092844994.1 or WP_092850686.1 or WP_092853661.1.
- 2-Oxobutanoate + H+ + Pyruvate → (S)-2-Aceto-2-hydroxybutanoate + CO2 in the cytosol. 2-aceto-2-hydroxybutanoate synthase (EC 2.2.1.6), encoded by WP_047633834.1 and WP_092855397.1.
- (S)-2-Aceto-2-hydroxybutanoate + H+ + NADPH ⇌ (R)-2,3-Dihydroxy-3-methylpentanoate + NADP+ in the cytosol. Ketol-acid reductoisomerase (2-Acetolactate) (EC 1.1.1.86), encoded by WP_092855442.1.
- (R)-2,3-Dihydroxy-3-methylpentanoate → (S)-3-Methyl-2-oxopentanoate + H2O in the cytosol. Dihydroxy-acid dehydratase (2,3-dihydroxy-3-methylpentanoate) (EC 4.2.1.9), encoded by WP_092845277.1 or WP_092854353.1.

Genes: WP_092851993.1, WP_047633834.1, WP_092855397.1, WP_092850859.1, WP_092846151.1, WP_092854110.1, WP_092844183.1, WP_092845277.1, WP_092854353.1, WP_092842920.1, WP_092845847.1, WP_092850721.1, WP_092846430.1, WP_092849344.1, WP_092846426.1, WP_092845541.1, WP_092851512.1, WP_092853390.1, WP_092855442.1, WP_092855227.1, WP_092844994.1, WP_092850686.1, WP_092853661.1